# Oxidative phosphorylation - Mycetomoellerius zeteki
KEGG pathway mzt00190
Organism: Mycetomoellerius zeteki (Eukaryotes > Animals > Insects > Hymenoptera)
Projected from a reference pathway through KEGG orthologs, so not all of it need apply to this organism.
Only part of this genome's gene assignments is listed here.
Class: Metabolism > Energy metabolism

Reactions:
Succinate + Quinone => Fumarate + Hydroquinone. Quinone + Succinate <=> Hydroquinone + Fumarate (R02164, EC 1.3.5.1). Catalysed by succinate dehydrogenase (ubiquinone) flavoprotein subunit: 108731928, SdhA (108732041); succinate dehydrogenase (ubiquinone) iron-sulfur subunit: 108720924, SdhB (108725611); succinate dehydrogenase (ubiquinone) cytochrome b560 subunit: 108721735; succinate dehydrogenase (ubiquinone) membrane anchor subunit: SdhD (108729958).
Ubiquinone + NADH + H+ => Ubiquinol + NAD+. Ubiquinone + NADH + H+ + 4 H+ <=> Ubiquinol + NAD+ + 4 H+ (R11945, EC 7.1.1.2). Catalysed by NADH dehydrogenase (ubiquinone) Fe-S protein 1: ND-75 (108725888); NADH dehydrogenase (ubiquinone) Fe-S protein 2: ND-49 (108730161); NADH dehydrogenase (ubiquinone) Fe-S protein 3: ND-30 (108731099); NADH dehydrogenase (ubiquinone) Fe-S protein 7: 108721310; NADH dehydrogenase (ubiquinone) Fe-S protein 8: ND-23 (108724281); NADH dehydrogenase (ubiquinone) flavoprotein 1: ND-51 (108730177); NADH dehydrogenase (ubiquinone) flavoprotein 2: ND-24 (108723845).
Ubiquinone + Succinate <=> Ubiquinol + Fumarate (R13223, EC 1.3.5.1). Catalysed by succinate dehydrogenase (ubiquinone) flavoprotein subunit: 108731928, SdhA; succinate dehydrogenase (ubiquinone) iron-sulfur subunit: 108720924, SdhB.

Other genes on the map:
108723213: ubiquinol-cytochrome c reductase iron-sulfur subunit [K00411; EC 7.1.1.8]
RFeSP (108728992): ubiquinol-cytochrome c reductase iron-sulfur subunit [K00411; EC 7.1.1.8]
Cyt-c1 (108723706): ubiquinol-cytochrome c reductase cytochrome c1 subunit [K00413]
108727156: ubiquinol-cytochrome c reductase cytochrome c1 subunit [K00413]
UQCR-C2 (108730574): ubiquinol-cytochrome c reductase core subunit 2 [K00415]
UQCR-11 (108725279): ubiquinol-cytochrome c reductase subunit 6 [K00416]
108722558: ubiquinol-cytochrome c reductase subunit 8 [K00418]
UQCR-Q (108722834): ubiquinol-cytochrome c reductase subunit 8 [K00418]
ox (108723464): ubiquinol-cytochrome c reductase subunit 9 [K00419]
ATPsynB (108727179): F-type H+-transporting ATPase subunit b [K02127]
ATPsynC (108725633): F-type H+-transporting ATPase subunit c [K02128]
ATPsynE (108731076): F-type H+-transporting ATPase subunit e [K02129]
ATPsynF (108723760): F-type H+-transporting ATPase subunit f [K02130]
108721904: F-type H+-transporting ATPase subunit 6 [K02131]
blw (108729391): F-type H+-transporting ATPase subunit alpha [K02132]
ATPsynbeta (108730059): F-type H+-transporting ATPase subunit beta [K02133; EC 7.1.2.2]
ATPsyndelta (108720722): F-type H+-transporting ATPase subunit delta [K02134]
108731240: F-type H+-transporting ATPase subunit epsilon [K02135]
ATPsyngamma (108729443): F-type H+-transporting ATPase subunit gamma [K02136]
ATPsynO (108730781): F-type H+-transporting ATPase subunit O [K02137]
108724326: F-type H+-transporting ATPase subunit d [K02138]
108725847: F-type H+-transporting ATPase subunit g [K02140]
VhaSFD (108731786): V-type H+-transporting ATPase subunit H [K02144]
108720612: V-type H+-transporting ATPase subunit A [K02145; EC 7.1.2.2]
VhaAC39-1 (108725836): V-type H+-transporting ATPase subunit d [K02146]
Vha55 (108728650): V-type H+-transporting ATPase subunit B [K02147]
Vha44 (108730512): V-type H+-transporting ATPase subunit C [K02148]
Vha36-1 (108722198): V-type H+-transporting ATPase subunit D [K02149]
108726671: V-type H+-transporting ATPase subunit D [K02149]
Vha26 (108728427): V-type H+-transporting ATPase subunit E [K02150]
Vha14-1 (108729762): V-type H+-transporting ATPase subunit F [K02151]
Vha13 (108727577): V-type H+-transporting ATPase subunit G [K02152]
108722590: V-type H+-transporting ATPase subunit e [K02153]
Vha100-2 (108724593): V-type H+-transporting ATPase subunit a [K02154]
Vha100-1 (108729767): V-type H+-transporting ATPase subunit a [K02154]
Vha16 (108730218): V-type H+-transporting ATPase 16kDa proteolipid subunit [K02155]
Cox10 (108727031): heme o synthase [K02257; EC 2.5.1.141]
Cox11 (108724426): cytochrome c oxidase assembly protein subunit 11 [K02258]
108730460: heme a synthase [K02259; EC 1.17.99.9]
Cox17 (108724648): cytochrome c oxidase assembly protein subunit 17 [K02260]
108729508: cytochrome c oxidase subunit 4 [K02263]
COX5A (108731096): cytochrome c oxidase subunit 5a [K02264]
108721108: cytochrome c oxidase subunit 5b [K02265]
108730533: cytochrome c oxidase subunit 6a [K02266]
108725254: cytochrome c oxidase subunit 6b [K02267]
COX6B (108729680): cytochrome c oxidase subunit 6b [K02267]
cype (108727719): cytochrome c oxidase subunit 6c [K02268]
COX7C (108727538): cytochrome c oxidase subunit 7c [K02272]
108723249: V-type H+-transporting ATPase 21kDa proteolipid subunit [K03661]
108729130: V-type H+-transporting ATPase S1 subunit [K03662]
ND-18 (108721536): NADH dehydrogenase (ubiquinone) Fe-S protein 4 [K03937]
ND-15 (108729360): NADH dehydrogenase (ubiquinone) Fe-S protein 5 [K03938]
ND-13A (108725818): NADH dehydrogenase (ubiquinone) Fe-S protein 6 [K03939]
108728702: NADH dehydrogenase (ubiquinone) 1 alpha subcomplex subunit 1 [K03945]
ND-B8 (108720285): NADH dehydrogenase (ubiquinone) 1 alpha subcomplex subunit 2 [K03946]
ND-MLRQ (108729723): NADH dehydrogenase (ubiquinone) 1 alpha subcomplex subunit 4 [K03948]
ND-13B (108729379): NADH dehydrogenase (ubiquinone) 1 alpha subcomplex subunit 5 [K03949]
ND-B14 (108722515): NADH dehydrogenase (ubiquinone) 1 alpha subcomplex subunit 6 [K03950]
108721018: NADH dehydrogenase (ubiquinone) 1 alpha subcomplex subunit 7 [K03951]
ND-19 (108727409): NADH dehydrogenase (ubiquinone) 1 alpha subcomplex subunit 8 [K03952]
ND-39 (108729793): NADH dehydrogenase (ubiquinone) 1 alpha subcomplex subunit 9 [K03953]
ND-42 (108729853): NADH dehydrogenase (ubiquinone) 1 alpha subcomplex subunit 10 [K03954]
ND-ACP (108728356): NADH dehydrogenase (ubiquinone) 1 alpha/beta subcomplex 1, acyl-carrier protein [K03955]
108721720: NADH dehydrogenase (ubiquinone) 1 alpha subcomplex subunit 11 [K03956]
108720528: NADH dehydrogenase (ubiquinone) 1 beta subcomplex subunit 1 [K03957]
Ndufb2 (108723523): NADH dehydrogenase (ubiquinone) 1 beta subcomplex subunit 2 [K03958]
ND-B12 (108730493): NADH dehydrogenase (ubiquinone) 1 beta subcomplex subunit 3 [K03959]
ND-SGDH (108724628): NADH dehydrogenase (ubiquinone) 1 beta subcomplex subunit 5 [K03961]
ND-B18 (108721001): NADH dehydrogenase (ubiquinone) 1 beta subcomplex subunit 7 [K03963]
ND-B22 (108725140): NADH dehydrogenase (ubiquinone) 1 beta subcomplex subunit 9 [K03965]
ND-PDSW (108728529): NADH dehydrogenase (ubiquinone) 1 beta subcomplex subunit 10 [K03966]
ND-B14.5B (108729557): NADH dehydrogenase (ubiquinone) 1 subunit C2 [K03968]
108721928: cytochrome c [K08738]
CytC (108726022): cytochrome c [K08738]
NP15.6 (108731630): NADH dehydrogenase (ubiquinone) 1 beta subcomplex subunit 11 [K11351]
ND-B17.2 (108720679): NADH dehydrogenase (ubiquinone) 1 alpha subcomplex subunit 12 [K11352]
ND-B16.6 (108728501): NADH dehydrogenase (ubiquinone) 1 alpha subcomplex subunit 13 [K11353]
Nurf-38 (108730754): (RefSeq) inorganic pyrophosphatase isoform X1 [K11726; EC 3.6.1.1]

Modules complete in this genome:
NADH dehydrogenase (ubiquinone) Fe-S protein/flavoprotein complex, mitochondria (M00143)
Succinate dehydrogenase (ubiquinone) (M00148)
V-type ATPase, eukaryotes (M00160)
